Coenzyme A biosynthesis in Fusobacterium equinum

Class: Cofactor biosynthesis. Proteins placed by automatic annotation (unreviewed entries).

Sub-pathway: CoA from (R)-pantothenate
Step 1 of 5: pantothenate kinase (EC 2.7.1.33). Genes: coaX (HMPREF3206_00659, A0A133NH29)
  (R)-pantothenate + ATP = (R)-4'-phosphopantothenate + ADP + H(+) [RHEA:16373]
Step 3 of 5: phosphopantothenoylcysteine decarboxylase (EC 4.1.1.36); phosphopantothenate--cysteine ligase (CTP) (EC 6.3.2.5). Genes: coaBC (HMPREF3206_00332, A0A133NJU3)
  N-[(R)-4-phosphopantothenoyl]-L-cysteine + H(+) = (R)-4'-phosphopantetheine + CO2 [RHEA:16793]
  (R)-4'-phosphopantothenate + L-cysteine + CTP = N-[(R)-4-phosphopantothenoyl]-L-cysteine + CMP + diphosphate + H(+) [RHEA:19397]
Step 4 of 5: pantetheine-phosphate adenylyltransferase (EC 2.7.7.3). Genes: coaD (HMPREF3206_00842, A0A133NFE2)
  (R)-4'-phosphopantetheine + ATP + H(+) = 3'-dephospho-CoA + diphosphate [RHEA:19801]
Step 5 of 5: dephospho-CoA kinase (EC 2.7.1.24). Genes: coaE (HMPREF3206_01636, A0A133NA73)
  3'-dephospho-CoA + ATP = ADP + CoA + H(+) [RHEA:18245]
